Organism: Rattus norvegicus (translated from human by orthology)
Evidence: text mining, prediction, high-throughput screens or automatic expansion of pathway diagrams; not curated as such by hand

Text-mined or predicted regulation:
1. Transcription factors without a cited paper, each regulates transcription of [this gene product]: A6K2T4, Myc [ENCODE-proximal]; E2f4 [ENCODE-proximal, PAZAR, DoRothEA confidence D]; Egr1, Ets1, Fos, Foxa1, Foxp1, Rara, Tfap2c [PAZAR, DoRothEA confidence D]

Target: Cdkn2d
Identifier: A0A8I5Y1N2